Folate biosynthesis - Nitratidesulfovibrio liaohensis
KEGG pathway clih00790
Organism: Nitratidesulfovibrio liaohensis (Prokaryotes > Bacteria > Thermodesulfobacteriota > Nitratidesulfovibrio)
Derived from the reference map by orthology, which does not show that the pathway is active here.
Only part of this genome's gene assignments is listed here.
Class: Metabolism > Metabolism of cofactors and vitamins

[PreQ1 biosynthesis, GTP => 7-Aminomethyl-7-deazaguanine (module M00988, complete in this genome)]
1. GTP => Formamidopyrimidine nucleoside triphosphate. GTP + H2O <=> Formamidopyrimidine nucleoside triphosphate (R00428, EC 3.5.4.16). Catalysed by GTP cyclohydrolase IB: folE2 (KPS_001599).
2. Formamidopyrimidine nucleoside triphosphate => 2,5-Diaminopyrimidine nucleoside triphosphate. Formamidopyrimidine nucleoside triphosphate + H2O <=> 2,5-Diaminopyrimidine nucleoside triphosphate + Formate (R05046, EC 3.5.4.16). Catalysed by GTP cyclohydrolase IB: folE2.
3. 2,5-Diaminopyrimidine nucleoside triphosphate <=> 2,5-Diamino-6-(5'-triphosphoryl-3',4'-trihydroxy-2'-oxopentyl)-amino-4-oxopyrimidine (R05048, EC 3.5.4.16). Catalysed by GTP cyclohydrolase IB: folE2.
4. 2,5-Diamino-6-(5'-triphosphoryl-3',4'-trihydroxy-2'-oxopentyl)-amino-4-oxopyrimidine => 7,8-Dihydroneopterin 3'-triphosphate. 7,8-Dihydroneopterin 3'-triphosphate + H2O <=> 2,5-Diamino-6-(5'-triphosphoryl-3',4'-trihydroxy-2'-oxopentyl)-amino-4-oxopyrimidine (R04639, EC 3.5.4.16). Catalysed by GTP cyclohydrolase IB: folE2.
5. 7,8-Dihydroneopterin 3'-triphosphate => 6-Carboxy-5,6,7,8-tetrahydropterin. 7,8-Dihydroneopterin 3'-triphosphate + H2O <=> 6-Carboxy-5,6,7,8-tetrahydropterin + Acetaldehyde + Triphosphate (R09959, EC 4.1.2.50). Catalysed by 6-pyruvoyltetrahydropterin/6-carboxytetrahydropterin synthase: queD (KPS_000151), queD (KPS_001391).
6. 6-Carboxy-5,6,7,8-tetrahydropterin => 7-Carboxy-7-carbaguanine. 6-Carboxy-5,6,7,8-tetrahydropterin <=> 7-Carboxy-7-carbaguanine + Ammonia (R10002, EC 4.3.99.3). Catalysed by 7-carboxy-7-deazaguanine synthase: queE (KPS_001392).
7. 7-Carboxy-7-carbaguanine => 7-Cyano-7-carbaguanine. 2 ATP + Ammonia + 7-Carboxy-7-carbaguanine <=> 2 AMP + 2 Diphosphate + 7-Cyano-7-carbaguanine (R09978, EC 6.3.4.20). Catalysed by 7-cyano-7-deazaguanine synthase: queC (KPS_001393).
8. 7-Cyano-7-carbaguanine => 7-Aminomethyl-7-carbaguanine. 7-Aminomethyl-7-carbaguanine + 2 NADP+ <=> 7-Cyano-7-carbaguanine + 2 NADPH + 2 H+ (R07605, EC 1.7.1.13). Catalysed by 7-cyano-7-deazaguanine reductase: queF (KPS_001627).

[Tetrahydrofolate biosynthesis, GTP => THF (module M00126, partly present)]
1. GTP => Formamidopyrimidine nucleoside triphosphate. Reaction R00428 (folE2), as in step 1 of module M00988.
2. Formamidopyrimidine nucleoside triphosphate => 2,5-Diaminopyrimidine nucleoside triphosphate. Reaction R05046 (folE2), as in step 2 of module M00988.
3. 2,5-Diaminopyrimidine nucleoside triphosphate => 2,5-Diamino-6-(5'-triphosphoryl-3',4'-trihydroxy-2'-oxopentyl)-amino-4-oxopyrimidine. Reaction R05048 (folE2), as in step 3 of module M00988.
4. 2,5-Diamino-6-(5'-triphosphoryl-3',4'-trihydroxy-2'-oxopentyl)-amino-4-oxopyrimidine => 7,8-Dihydroneopterin 3'-triphosphate. Reaction R04639 (folE2), as in step 4 of module M00988.
5. 7,8-Dihydroneopterin 3'-triphosphate => Dihydroneopterin phosphate. Reaction R04638.
6. Dihydroneopterin phosphate => 7,8-Dihydroneopterin. Reaction R04621.
  Alternative to steps 5-6: 7,8-Dihydroneopterin 3'-triphosphate => 7,8-Dihydroneopterin. 7,8-Dihydroneopterin 3'-triphosphate + 3 H2O <=> 7,8-Dihydroneopterin + 3 Orthophosphate (R04620, EC 3.1.3.1). Catalysed by alkaline phosphatase: KPS_003496.
7. 7,8-Dihydroneopterin => 6-(Hydroxymethyl)-7,8-dihydropterin. Reaction R03504.
8. 6-(Hydroxymethyl)-7,8-dihydropterin => 6-Hydroxymethyl-7,8-dihydropterin diphosphate. ATP + 6-(Hydroxymethyl)-7,8-dihydropterin <=> AMP + 6-Hydroxymethyl-7,8-dihydropterin diphosphate (R03503, EC 2.7.6.3). Catalysed by 2-amino-4-hydroxy-6-hydroxymethyldihydropteridine diphosphokinase: folK (KPS_000466).
9. From the product of step 7: 6-(Hydroxymethyl)-7,8-dihydropterin => Dihydropteroate. 6-(Hydroxymethyl)-7,8-dihydropterin + 4-Aminobenzoate <=> Dihydropteroate + H2O (R03066, EC 2.5.1.15). Catalysed by dihydropteroate synthase: folP (KPS_000074).
10. From the product of step 8: 6-Hydroxymethyl-7,8-dihydropterin diphosphate => Dihydropteroate. 6-Hydroxymethyl-7,8-dihydropterin diphosphate + 4-Aminobenzoate <=> Diphosphate + Dihydropteroate (R03067, EC 2.5.1.15). Catalysed by dihydropteroate synthase: folP.
11. Dihydropteroate => Dihydrofolate. ATP + Dihydropteroate + L-Glutamate <=> ADP + Orthophosphate + Dihydrofolate (R02237, EC 6.3.2.12, 6.3.2.17). Catalysed by dihydrofolate synthase / folylpolyglutamate synthase: KPS_001587.
12. Dihydrofolate <=> Tetrahydrofolate. Reaction R00936 or R00939.

[Further reactions]
  GTP => 2,5-Diamino-6-(5-phospho-D-ribosylamino)pyrimidin-4(3H)-one. GTP + 4 H2O <=> Formate + 2,5-Diamino-6-(5-phospho-D-ribosylamino)pyrimidin-4(3H)-one + 2 Orthophosphate (R00425, EC 3.5.4.25). Catalysed by 3,4-dihydroxy 2-butanone 4-phosphate synthase / GTP cyclohydrolase II: KPS_003547.
  7,8-Dihydroneopterin 3'-triphosphate => 6-Pyruvoyltetrahydropterin. 7,8-Dihydroneopterin 3'-triphosphate <=> 6-Pyruvoyltetrahydropterin + Triphosphate (R04286, EC 4.2.3.12). Catalysed by 6-pyruvoyltetrahydropterin/6-carboxytetrahydropterin synthase: queD.
  GTP => (8S)-3',8-Cyclo-7,8-dihydroguanosine 5'-triphosphate. GTP + S-Adenosyl-L-methionine + Reduced acceptor <=> (8S)-3',8-Cyclo-7,8-dihydroguanosine 5'-triphosphate + 5'-Deoxyadenosine + L-Methionine + Acceptor (R09394, EC 4.1.99.22). Catalysed by GTP 3',8-cyclase: moaA (KPS_001504).
  (8S)-3',8-Cyclo-7,8-dihydroguanosine 5'-triphosphate => Precursor Z. (8S)-3',8-Cyclo-7,8-dihydroguanosine 5'-triphosphate + H2O <=> Precursor Z + Diphosphate (R11372, EC 4.6.1.17). Catalysed by cyclic pyranopterin monophosphate synthase: moaC (KPS_002670).
  Tetrahydrofolate <=> THF-L-glutamate. ATP + Tetrahydrofolate + L-Glutamate <=> ADP + Orthophosphate + THF-L-glutamate (R00942, EC 6.3.2.17). Catalysed by dihydrofolate synthase / folylpolyglutamate synthase: KPS_001587.
  Molybdoenzyme molybdenum cofactor => Guanylyl molybdenum cofactor. Molybdoenzyme molybdenum cofactor + GTP <=> Guanylyl molybdenum cofactor + Diphosphate (R11581, EC 2.7.7.77). Catalysed by molybdenum cofactor guanylyltransferase: KPS_001505.
  Chorismate => 4-Amino-4-deoxychorismate. Chorismate + L-Glutamine <=> 4-Amino-4-deoxychorismate + L-Glutamate (R01716, EC 2.6.1.85). Catalysed by para-aminobenzoate synthetase component II: KPS_002688; para-aminobenzoate synthetase component I: KPS_002687.
  4-Amino-4-deoxychorismate => 4-Aminobenzoate. 4-Amino-4-deoxychorismate <=> 4-Aminobenzoate + Pyruvate (R05553, EC 4.1.3.38). Catalysed by 4-amino-4-deoxychorismate lyase: KPS_002686.
  THF-polyglutamate <=> THF-polyglutamate. ATP + THF-polyglutamate(n) + L-Glutamate <=> ADP + Orthophosphate + THF-polyglutamate(n+1) (R04241, EC 6.3.2.17). Catalysed by dihydrofolate synthase / folylpolyglutamate synthase: KPS_001587.

[Modules complete in this genome]
  PreQ1 biosynthesis, GTP => 7-Aminomethyl-7-deazaguanine (M00988)
